# Glycolysis / Gluconeogenesis - Zymoseptoria tritici
KEGG pathway ztr00010
Organism: Zymoseptoria tritici (Eukaryotes > Fungi > Ascomycetes > Dothideomycetes)
Genes are placed on KEGG's reference pathway by orthology. The organism may not use every step.
Class: Metabolism > Carbohydrate metabolism

[Glycolysis (Embden-Meyerhof pathway), glucose => pyruvate (module M00001, complete in this genome)]
(1) alpha-D-Glucose => alpha-D-Glucose 6-phosphate. ATP + alpha-D-Glucose <=> ADP + alpha-D-Glucose 6-phosphate (R01786, EC 2.7.1.1). Catalysed by hexokinase: HKX1 (MYCGRDRAFT_100586), GLK1 (MYCGRDRAFT_71733), HKX2 (MYCGRDRAFT_55383).
(2) alpha-D-Glucose 6-phosphate <=> D-Fructose 6-phosphate (R13199, EC 5.3.1.9). Catalysed by glucose-6-phosphate isomerase: PGI (MYCGRDRAFT_59551).
(3) D-Fructose 6-phosphate => D-Fructose 1,6-bisphosphate. ATP + D-Fructose 6-phosphate <=> ADP + D-Fructose 1,6-bisphosphate (R00756, EC 2.7.1.11). Catalysed by 6-phosphofructokinase 1: PFK (MYCGRDRAFT_99393).
(4) D-Fructose 1,6-bisphosphate <=> Glycerone phosphate + D-Glyceraldehyde 3-phosphate (R01068, EC 4.1.2.13). Catalysed by fructose-bisphosphate aldolase, class II: MYCGRDRAFT_70268, FBA1 (MYCGRDRAFT_68180).
(5) Glycerone phosphate <=> D-Glyceraldehyde 3-phosphate. D-Glyceraldehyde 3-phosphate <=> Glycerone phosphate (R01015, EC 5.3.1.1). Catalysed by triosephosphate isomerase (TIM): TPI1 (MYCGRDRAFT_55968).
(6) D-Glyceraldehyde 3-phosphate <=> 3-Phospho-D-glyceroyl phosphate. D-Glyceraldehyde 3-phosphate + Orthophosphate + NAD+ <=> 3-Phospho-D-glyceroyl phosphate + NADH + H+ (R01061, EC 1.2.1.12). Catalysed by glyceraldehyde 3-phosphate dehydrogenase (phosphorylating): GAPDH (MYCGRDRAFT_99044).
(7) 3-Phospho-D-glyceroyl phosphate <=> 3-Phospho-D-glycerate. ATP + 3-Phospho-D-glycerate <=> ADP + 3-Phospho-D-glyceroyl phosphate (R01512, EC 2.7.2.3). Catalysed by phosphoglycerate kinase: PGK1 (MYCGRDRAFT_102990).
(8) 3-Phospho-D-glycerate <=> 2-Phospho-D-glycerate. 2-Phospho-D-glycerate <=> 3-Phospho-D-glycerate (R01518, EC 5.4.2.11, 5.4.2.12). Catalysed by 2,3-bisphosphoglycerate-dependent phosphoglycerate mutase: GPM1 (MYCGRDRAFT_88000); 2,3-bisphosphoglycerate-independent phosphoglycerate mutase: GPM2 (MYCGRDRAFT_76815).
(9) 2-Phospho-D-glycerate <=> Phosphoenolpyruvate. 2-Phospho-D-glycerate <=> Phosphoenolpyruvate + H2O (R00658, EC 4.2.1.11). Catalysed by enolase 1/2/3: ENO1 (MYCGRDRAFT_105188).
(10) Phosphoenolpyruvate => Pyruvate. ATP + Pyruvate <=> ADP + Phosphoenolpyruvate (R00200, EC 2.7.1.40). Catalysed by pyruvate kinase: PYK1 (MYCGRDRAFT_57630).

[Gluconeogenesis, oxaloacetate => fructose-6P (module M00003, complete in this genome)]
(1) Oxaloacetate => Phosphoenolpyruvate. ATP + Oxaloacetate <=> ADP + Phosphoenolpyruvate + CO2 (R00341, EC 4.1.1.49). Catalysed by phosphoenolpyruvate carboxykinase (ATP): PCK1 (MYCGRDRAFT_100129).
(2) Phosphoenolpyruvate <=> 2-Phospho-D-glycerate. Reaction R00658 (ENO1), as in step 9 of module M00001.
(3) 2-Phospho-D-glycerate <=> 3-Phospho-D-glycerate. Reaction R01518 (GPM1, GPM2), as in step 8 of module M00001.
(4) 3-Phospho-D-glycerate <=> 3-Phospho-D-glyceroyl phosphate. Reaction R01512 (PGK1), as in step 7 of module M00001.
(5) 3-Phospho-D-glyceroyl phosphate <=> D-Glyceraldehyde 3-phosphate. Reaction R01061 (GAPDH), as in step 6 of module M00001.
(6) D-Glyceraldehyde 3-phosphate <=> Glycerone phosphate. Reaction R01015 (TPI1), as in step 5 of module M00001.
(7) Glycerone phosphate + D-Glyceraldehyde 3-phosphate <=> D-Fructose 1,6-bisphosphate. Reaction R01068 (MYCGRDRAFT_70268, FBA1), as in step 4 of module M00001.
(8) D-Fructose 1,6-bisphosphate => D-Fructose 6-phosphate. D-Fructose 1,6-bisphosphate + H2O <=> D-Fructose 6-phosphate + Orthophosphate (R00762, EC 3.1.3.11). Catalysed by fructose-1,6-bisphosphatase I: FBP1 (MYCGRDRAFT_103866).

[Pyruvate oxidation, pyruvate => acetyl-CoA (module M00307, complete in this genome)]
(1) Pyruvate + Thiamin diphosphate => 2-(alpha-Hydroxyethyl)thiamine diphosphate. Pyruvate + Thiamin diphosphate <=> 2-(alpha-Hydroxyethyl)thiamine diphosphate + CO2 (R00014, EC 1.2.4.1, 4.1.1.1). Catalysed by pyruvate dehydrogenase E1 component subunit alpha: PDA1 (MYCGRDRAFT_70215); pyruvate dehydrogenase E1 component subunit beta: PDB1 (MYCGRDRAFT_69357); pyruvate decarboxylase: PDC1 (MYCGRDRAFT_40465).
(2) 2-(alpha-Hydroxyethyl)thiamine diphosphate + Enzyme N6-(lipoyl)lysine <=> [Dihydrolipoyllysine-residue acetyltransferase] S-acetyldihydrolipoyllysine + Thiamin diphosphate (R03270, EC 1.2.4.1). Catalysed by pyruvate dehydrogenase E1 component subunit alpha: PDA1; pyruvate dehydrogenase E1 component subunit beta: PDB1.
(3) [Dihydrolipoyllysine-residue acetyltransferase] S-acetyldihydrolipoyllysine <=> Acetyl-CoA + Enzyme N6-(dihydrolipoyl)lysine. Acetyl-CoA + Enzyme N6-(dihydrolipoyl)lysine <=> CoA + [Dihydrolipoyllysine-residue acetyltransferase] S-acetyldihydrolipoyllysine (R02569, EC 2.3.1.12). Catalysed by pyruvate dehydrogenase E2 component (dihydrolipoyllysine-residue acetyltransferase): LAT1 (MYCGRDRAFT_105957).
* Alternative to steps 1-3: Pyruvate => Acetyl-CoA. Pyruvate + CoA + NAD+ <=> Acetyl-CoA + CO2 + NADH + H+ (R00209, EC 1.2.1.104). Catalysed by pyruvate dehydrogenase E1 component subunit alpha: PDA1; pyruvate dehydrogenase E1 component subunit beta: PDB1; dihydrolipoyl dehydrogenase: LPD1 (MYCGRDRAFT_73364); pyruvate dehydrogenase E2 component (dihydrolipoyllysine-residue acetyltransferase): LAT1.
(4) Enzyme N6-(dihydrolipoyl)lysine <=> Enzyme N6-(lipoyl)lysine. Enzyme N6-(dihydrolipoyl)lysine + NAD+ <=> Enzyme N6-(lipoyl)lysine + NADH + H+ (R07618, EC 1.8.1.4). Catalysed by dihydrolipoyl dehydrogenase: LPD1.

[Further reactions]
* alpha-D-Glucose <=> beta-D-Glucose (R01602, EC 5.1.3.3). Catalysed by aldose 1-epimerase: GALM1 (MYCGRDRAFT_111250), GALM2 (MYCGRDRAFT_98175).
* beta-D-Glucose => beta-D-Glucose 6-phosphate. ATP + beta-D-Glucose <=> ADP + beta-D-Glucose 6-phosphate (R01600, EC 2.7.1.1). Catalysed by hexokinase: HKX1, GLK1, HKX2.
* alpha-D-Glucose 6-phosphate <=> beta-D-Glucose 6-phosphate (R02739, EC 5.1.3.15, 5.3.1.9). Catalysed by glucose-6-phosphate 1-epimerase: MYCGRDRAFT_71048; glucose-6-phosphate isomerase: PGI.
* alpha-D-Glucose 6-phosphate <=> beta-D-Fructose 6-phosphate (R02740, EC 5.3.1.9). Catalysed by glucose-6-phosphate isomerase: PGI.
* Acetate => Acetyl-CoA. ATP + Acetate + CoA <=> AMP + Diphosphate + Acetyl-CoA (R00235, EC 6.2.1.1). Catalysed by acetyl-CoA synthetase: ACS (MYCGRDRAFT_107618).
* 2-(alpha-Hydroxyethyl)thiamine diphosphate => Acetaldehyde. Acetaldehyde + Thiamin diphosphate <=> 2-(alpha-Hydroxyethyl)thiamine diphosphate (R00755, EC 4.1.1.1). Catalysed by pyruvate decarboxylase: PDC1.
* Acetaldehyde <=> Acetate. Acetaldehyde + NAD+ + H2O <=> Acetate + NADH + H+ (R00710, EC 1.2.1.3). Catalysed by aldehyde dehydrogenase (NAD+): ALD1 (MYCGRDRAFT_105791), MYCGRDRAFT_109704, MYCGRDRAFT_41337, ALD3 (MYCGRDRAFT_48122), ALD2 (MYCGRDRAFT_39109).
* Ethanol <=> Acetaldehyde. Ethanol + NADP+ <=> Acetaldehyde + NADPH + H+ (R00746, EC 1.1.1.2). Catalysed by alcohol dehydrogenase (NADP+): MYCGRDRAFT_31826, MYCGRDRAFT_102842, MYCGRDRAFT_86225, MYCGRDRAFT_70497, MYCGRDRAFT_32282, MYCGRDRAFT_102276.
* Ethanol <=> Acetaldehyde. Ethanol + NAD+ <=> Acetaldehyde + NADH + H+ (R00754, EC 1.1.1.1). Catalysed by S-(hydroxymethyl)glutathione dehydrogenase / alcohol dehydrogenase: MYCGRDRAFT_54449; alcohol dehydrogenase, propanol-preferring: MYCGRDRAFT_101210, MYCGRDRAFT_71659, MYCGRDRAFT_67342, MYCGRDRAFT_16721, MYCGRDRAFT_102841, MYCGRDRAFT_60749.
* D-Glucose 1-phosphate <=> alpha-D-Glucose 6-phosphate (R00959, EC 5.4.2.2). Catalysed by phosphoglucomutase: MYCGRDRAFT_86654, PGM (MYCGRDRAFT_54663).

[Modules complete in this genome]
* Glycolysis, core module involving three-carbon compounds (M00002)
* Gluconeogenesis, oxaloacetate => fructose-6P (M00003)
* Glycolysis (Embden-Meyerhof pathway), glucose => pyruvate (M00001)
* Pyruvate oxidation, pyruvate => acetyl-CoA (M00307)
